Organism: Streptosporangium subroseum. Proteins placed by automatic annotation (unreviewed entries).

Sub-pathway: L-leucine from 3-methyl-2-oxobutanoate
Step 1 of 4: 2-isopropylmalate synthase (EC 2.3.3.13). Genes: leuA (SAMN05216276_102352, A0A239JKS9)
  3-methyl-2-oxobutanoate + acetyl-CoA + H2O = (2S)-2-isopropylmalate + CoA + H(+) [RHEA:21524]
Step 2 of 4: 3-isopropylmalate dehydratase (EC 4.2.1.33). Genes: leuD (SAMN05216276_10936, A0A239P756), leuC (SAMN05216276_10935, A0A239P8G0)
  (2R,3S)-3-isopropylmalate = (2S)-2-isopropylmalate [RHEA:32287]
Step 4 of 4: branched-chain-amino-acid transaminase (EC 2.6.1.42). Genes: SAMN05216276_101621 (A0A239HA70)
  L-isoleucine + 2-oxoglutarate = (S)-3-methyl-2-oxopentanoate + L-glutamate [RHEA:24801]
  L-valine + 2-oxoglutarate = 3-methyl-2-oxobutanoate + L-glutamate [RHEA:24813]
  L-leucine + 2-oxoglutarate = 4-methyl-2-oxopentanoate + L-glutamate [RHEA:18321]

Pathway: L-leucine biosynthesis (amino-acid biosynthesis) in Streptosporangium subroseum.
